A KEGG organism pathway
Organism: Aminirod propionatiphilus (Prokaryotes > Bacteria > Synergistota > Aminirod)
Genes are placed on KEGG's reference pathway by orthology. The organism may not use every step.

## Genes
KIH16_09780: flagellar hook-basal body complex protein FliE [K02408]
fliF (KIH16_09775): (GenBank) flagellar M-ring protein FliF [K02409]
fliG (KIH16_09770): (GenBank) flagellar motor switch protein FliG [K02410]
KIH16_09765: flagellar assembly protein FliH [K02411]
fliI (KIH16_09760): (GenBank) flagellar protein export ATPase FliI [K02412; EC 7.4.2.8]
fliJ (KIH16_09755): (GenBank) flagellar export protein FliJ [K02413]
KIH16_09705: flagellar basal body-associated FliL family protein [K02415]
fliM (KIH16_09700): (GenBank) flagellar motor switch protein FliM [K02416]
fliN (KIH16_09695): (GenBank) flagellar motor switch protein FliN [K02417]
KIH16_08595: hypothetical protein [K02418]
fliP (KIH16_09680): (GenBank) flagellar type III secretion system pore protein FliP [K02419]
fliQ (KIH16_09675): (GenBank) flagellar biosynthesis protein FliQ [K02420]
fliR (KIH16_09670): (GenBank) flagellar biosynthetic protein FliR [K02421]
flhA (KIH16_09660): (GenBank) flagellar biosynthesis protein FlhA [K02400]
flhB (KIH16_09665): (GenBank) flagellar biosynthesis protein FlhB [K02401]
flgA (KIH16_08790): (GenBank) flagellar basal body P-ring formation protein FlgA [K02386]
flgB (KIH16_09790): (GenBank) flagellar basal body rod protein FlgB [K02387]
flgC (KIH16_09785): (GenBank) flagellar basal body rod protein FlgC [K02388]
flgD (KIH16_09730): (GenBank) flagellar hook assembly protein FlgD [K02389]
KIH16_09725: flagellar hook-basal body complex protein [K02390]
KIH16_08800: flagellar hook-basal body protein [K02391]
flgG (KIH16_08795): (GenBank) flagellar basal-body rod protein FlgG [K02392]
KIH16_08785: flagellar basal body L-ring protein FlgH [K02393]
KIH16_08780: flagellar basal body P-ring protein FlgI [K02394]
KIH16_08775: hypothetical protein [K02395]
flgK (KIH16_08720): (GenBank) flagellar hook-associated protein FlgK [K02396]
fliD (KIH16_08135): (GenBank) flagellar filament capping protein FliD [K02407]
fliS (KIH16_07670): (GenBank) flagellar export chaperone FliS [K02422]
KIH16_09715: motility protein A [K02556]
KIH16_09710: flagellar motor protein MotB [K02557]
flgM (KIH16_08730): (GenBank) flagellar biosynthesis anti-sigma factor FlgM [K02398]
KIH16_10440: ABC transporter permease subunit [K02424]
KIH16_12480: transporter substrate-binding domain-containing protein [K02424]
rpoD (KIH16_09200): (GenBank) RNA polymerase sigma factor RpoD [K03086]
KIH16_07960: hypothetical protein [K03092]
KIH16_09615: FliA/WhiG family RNA polymerase sigma factor [K02405]

Name of this pathway: Flagellar assembly - Aminirod propionatiphilus
KEGG pathway aprp02040
Class: Cellular Processes > Cell motility
